L-leucine biosynthesis in Vibrio marinisediminis

Class: Amino-acid biosynthesis. Proteins placed by automatic annotation (unreviewed entries).

Sub-pathway: L-leucine from 3-methyl-2-oxobutanoate
Step 1 of 4: 2-isopropylmalate synthase (EC 2.3.3.13). Genes: leuA (H2O73_15890, A0A7W2FTC1)
  3-methyl-2-oxobutanoate + acetyl-CoA + H2O = (2S)-2-isopropylmalate + CoA + H(+) [RHEA:21524]
Step 2 of 4: 3-isopropylmalate dehydratase (EC 4.2.1.33). Genes: leuC (H2O73_15880, A0A7W2FT98), leuD (H2O73_15875, A0A7W2FTB3)
  (2R,3S)-3-isopropylmalate = (2S)-2-isopropylmalate [RHEA:32287]
Step 3 of 4: 3-isopropylmalate dehydrogenase (EC 1.1.1.85). Genes: leuB (H2O73_15885, A0A7W2FT82)
  (2R,3S)-3-isopropylmalate + NAD(+) = 4-methyl-2-oxopentanoate + CO2 + NADH [RHEA:32271]
Step 4 of 4: branched-chain-amino-acid transaminase (EC 2.6.1.42). Genes: ilvE (H2O73_17420, A0A7W2FTT5)
  L-leucine + 2-oxoglutarate = 4-methyl-2-oxopentanoate + L-glutamate [RHEA:18321]
  L-valine + 2-oxoglutarate = 3-methyl-2-oxobutanoate + L-glutamate [RHEA:24813]
  L-isoleucine + 2-oxoglutarate = (S)-3-methyl-2-oxopentanoate + L-glutamate [RHEA:24801]
